Organism: Homo sapiens

Components:
B3GAT3 (Galactosylgalactosylxylosylprotein 3-beta-glucuronosyltransferase 3, UniProt O94766)
NDST3 (Bifunctional heparan sulfate N-deacetylase/N-sulfotransferase 3, UniProt O95803)
NDST4 (N-heparan sulfate sulfotransferase 4, UniProt Q9H3R1)

hu.MAP: huMAP3_12089.1
Evidence: machine learning method evidence used in automatic assertion (ECO:0008004)

Complex: Predicted complex B3GAT3-NDST3-NDST4
Complex Portal accession: CPX-14895